# Vancomycin resistance - Campylobacter hominis
KEGG pathway cha01502
Organism: Campylobacter hominis (Prokaryotes > Bacteria > Campylobacterota > Campylobacter)
Genes are placed on KEGG's reference pathway by orthology. The organism may not use every step.
Class: Human Diseases > Drug resistance: antimicrobial

[Genes]
  CHAB381_0572: D-alanine--D-alanine ligase (D-alanylalanine synthetase)(D-Ala-D-Ala ligase) [K01921; EC 6.3.2.4]
  CHAB381_0420: alanine racemase [K01775; EC 5.1.1.1]
  CHAB381_0931: Mur ligase family protein [K01929; EC 6.3.2.10]
  mraY (CHAB381_1594): phospho-N-acetylmuramoyl-pentapeptide-transferase [K01000; EC 2.7.8.13]
  CHAB381_1048: UDP-N-acetylglucosamine--n-acetylmuramyl-(pentapeptide)pyrophosphoryl-undecaprenol n-acetylglucosamine transferase [K02563; EC 2.4.1.227]
